A KEGG organism pathway
Organism: Microbacterium galbinum (Prokaryotes > Bacteria > Actinomycetota > Microbacterium)
The steps and any description are KEGG's general ones. This genome's genes are matched to them by orthology.
Only part of this genome's gene assignments is listed here.

## Genes
* KV396_06415: hypothetical protein [K01114; EC 3.1.4.3]
* KV396_05845: GTP cyclohydrolase II [K01497; EC 3.5.4.25]
* KV396_00015: 3-deoxy-7-phosphoheptulonate synthase class II [K01626; EC 2.5.1.54]
* KV396_00025: long-chain fatty acid--CoA ligase [K01897; EC 6.2.1.3]
* KV396_05150: AMP-dependent synthetase/ligase [K01897; EC 6.2.1.3]
* KV396_14015: AMP-binding protein [K01897; EC 6.2.1.3]
* KV396_03600: branched-chain amino acid ABC transporter permease [K01998]
* secA (KV396_12505): (GenBank) preprotein translocase subunit SecA [K03070; EC 7.4.2.8]
* secE (KV396_02545): preprotein translocase subunit SecE [K03073]
* secG (KV396_16445): preprotein translocase subunit SecG [K03075]
* secY (KV396_02755): preprotein translocase subunit SecY [K03076]
* ffh (KV396_13800): (GenBank) signal recognition particle protein [K03106; EC 3.6.5.4]
* ftsY (KV396_13775): fused signal recognition particle receptor [K03110]
* KV396_11965: ABC transporter ATP-binding protein [K10823]
* ribD (KV396_11475): (GenBank) bifunctional diaminohydroxyphosphoribosylaminopyrimidine deaminase/5-amino-6-(5-phosphoribosylamino)uracil reductase RibD [K11752; EC 3.5.4.26, 1.1.1.193]
* KV396_12995: chorismate-binding protein [K13063; EC 2.6.1.86]
* KV396_11950: ABC transporter substrate-binding protein [K15580]
* KV396_11955: ABC transporter permease [K15581]

Name of this pathway: Quorum sensing - Microbacterium galbinum
KEGG pathway mgab02024
Class: Cellular Processes > Cellular community - prokaryotes
